matairesinol biosynthesis

Organism: Musa balbisiana
Source: MbalbisianaCyc enzyme list, placed on PMN pathways by enzyme name (computationally predicted pathway/genome database)

Identifier: PWY-5466
Pathway class: Lignan Biosynthesis
Linked pathways: (+)-pinoresinol -> sesamin biosynthesis; coniferyl alcohol -> phenylpropanoid biosynthesis
Evidence in the reference record: computational

Summary (from the reference record of this pathway):
General background: Lignans are a group of dimeric and/or oligomeric plant natural compounds of phenylpropanoid origin. They represent a structurally highly diverse compound class that is characterized by a 8,8'-linkage found in the C6-C3 dimers of coniferyl alcohol or other cinnamoyl alcohols although other interunit linkages (e.g. 8-5', 8-O-4) may also occur. Lignans and lignins are biosynthesized in two major branches which descend from the phenylpropanoid pathway. During the conquest of land this pathway has been substantially advanced with consequences for derivative biosyntheses such as for lignins/lignans, hydrolyzable and condensed tannins and flavonoids. Lignans are widespread among the plant kingdom but have not been found in aquatic plants such as algae indicating their crucial contribution to adaptation and fitness of terrestrial plants [PMID 11423139]. The structural biopolymers lignins and lignans accomplish different tasks in plants, lignins are involved in structural support and lignans have been attributed to protection and defense as their primary physiological functions. Taken together lignins and lignans count for about 30% of carbon in vascular plants. Beside their recognized functions as defense compounds in plants some lignans have attracted the attention of scientists because of their application in medicine and human health. Lignans possess most effective health protective and curative properties and have been employed as antioxidants [PMID 14995053], anti-carcinogenic agents [PMID 10800470] [PMID 16311631] and phytoestrogens [PMID 15377220]. Lignans can be subdivided into several structural subfamilies. The matairesinol pathway is an excellent example for a pathway that not only contains several types of lignans but also gives rise to other lignan subfamilies. (+)-pinoresinol (a furofuran) is sequentially converted to (+)-lariciresinol (a benzylaryltetrahydrofuran), (-)-secoisolariciresinol (a dibenzylbutane) and (-)-matairesinol (a dibenzylbutyrolactone) which is an intermediate in the biosynthetic route towards podophyllotoxin (an aryltetrahydronaphthalene) (compare 6-methoxypodophyllotoxin biosynthesis). About the pathway: Most lignans are optically active which results from the stereo-specific linkage that builds the various dimers. The unique protein that mediates the regio- and stereospecificity of bimolecular phenoxy radical coupling to generate oligomeric lignans and polymeric lignins has been identified and characterized [PMID 8994027]. It could be demonstrated that this protein forms a multigene family in plants [PMID 12359517] which are not limited to the formation of lignans but has been found to be involved in other biosyntheses of various phenolics employing corresponding radicals. The protein named 'dirigent protein' (DP) does not express any catalytic activity and serves only to bind and orientate the coniferyl alcohol-derived free radicals [PMID 10859176] [PMID 16023845]. The first step of the biosynthesis therefore includes two proteins, one enzyme which may be a unspecific oxidase and/or laccase and the dirigent protein mediating the radical-radical coupling with two coniferyl alcohol radical substrates [PMID 12135368] [PMID 14992596]. Two distinct enzyme classes of (+)-pinoresinol/(+)-lariciresinol reductase (PLR) have been identified that catalyze the second step in the matairesinol biosynthesis. Those enzymes are bifunctional and catalyze the enantioselective reduction of (+)-pinoresinol and (+)-lariciresinol towards (-)-secoisolaricinol as discovered in Forsythia [PMID 8910615] - left branch of the pathway- or engenders the formation of the opposite enantiomer (+)-secoisolariciresinol from (-)-pinoresinol and (-)-lariciresinol intermediates as demonstrated in western red cedar [PMID 9872995] - right branch of the pathway. Those enantiospecific enzymes have also been found in different species of the same genus [PMID 15949826]. Another bifunctional enzyme, i.e. (-)-secoisolariciresinol dehydrogenase (SDH) affords the formation of (-)-matairesinol [PMID 2037574] via the stable intermediate (-)-lactol [PMID 11278426]. The reaction mechanism was investigated in detail by means of the crystallized protein and it was shown that a catalytic triad with a strictly conserved tyrosine residue [PMID 15653677] was essential for catalytic activity [PMID 16493463].

Steps:
1. 2 coniferyl alcohol + hydrogen peroxide => 2 coniferyl alcohol radical + 2 H2O (EC 1.11.1.7; RXN-17352)
   no enzyme is linked to this step in the database
2. 4 coniferyl alcohol + dioxygen => 4 coniferyl alcohol radical + 2 H2O (EC 1.10.3.2; RXN-17351)
   no enzyme is linked to this step in the database
3. 2 coniferyl alcohol radical => (+)-pinoresinol (EC 1.10.3.-; RXN-8677)
   no enzyme is linked to this step in the database
   follows step 1
4. H+ + (+)-pinoresinol + NADPH => (+)-lariciresinol + NADP+ (EC 1.23.1.1; RXN-8678)
   enzyme: (+)-pinoresinol reductase, encoded by ITC1587_BCHR5_G14579, ITC1587_BCHR4_G09803
5. (+)-lariciresinol + NADPH + H+ => (-)-secoisolariciresinol + NADP+ (EC 1.23.1.2; RXN-8679)
   enzyme: (+)-lariciresinol reductase, encoded by ITC1587_BCHR5_G14579, ITC1587_BCHR4_G09803
6. (-)-secoisolariciresinol + NAD+ => H+ + (3R,4R)-3,4-bis(4-hydroxy-3-methoxybenzyl)tetrahydro-2-furanol + NADH (EC 1.1.1; RXN-8680)
   no enzyme is linked to this step in the database
7. (3R,4R)-3,4-bis(4-hydroxy-3-methoxybenzyl)tetrahydro-2-furanol + NAD+ => H+ + (-)-matairesinol + NADH (EC 1.1.1.-; RXN-8681)
   no enzyme is linked to this step in the database
8. 2 coniferyl alcohol radical => (-)-pinoresinol (RXN-17353)
   no enzyme is linked to this step in the database
   follows step 2, 1
9. (-)-pinoresinol + NADPH + H+ => (-)-lariciresinol + NADP+ (EC 1.23.1.3; RXN-8683)
   enzyme: (+)-pinoresinol reductase, encoded by ITC1587_BCHR5_G14579, ITC1587_BCHR4_G09803
10. (-)-lariciresinol + NADPH + H+ => (+)-secoisolariciresinol + NADP+ (EC 1.23.1.4; RXN-8684)
   enzyme: (+)-lariciresinol reductase, encoded by ITC1587_BCHR5_G14579, ITC1587_BCHR4_G09803

Genes (2): ITC1587_BCHR5_G14579, ITC1587_BCHR4_G09803
